# Vat1
Organism: Rattus norvegicus (translated from human by orthology)
Evidence: text mining, prediction, high-throughput screens or automatic expansion of pathway diagrams; not curated as such by hand
Identifier: Q3MIE4
Protein name: NADPH-dependent quinone oxidoreductase VAT1

Text-mined or predicted regulation:
1. Transcription factors without a cited paper, each regulates transcription of Vat1: Egr1, Ets1, Fos, Hnf4a, Mitf, Tfap2c [PAZAR, DoRothEA confidence D]; Mbd1, Mxi1, Neurod1, Rfx1, Smad1, Zhx2, Znf740 [ReMap, DoRothEA confidence D]